Cyanoamino acid metabolism - Trichoderma reesei RUT C-30
KEGG pathway trr00460
Organism: Trichoderma reesei RUT C-30 (Eukaryotes > Fungi > Ascomycetes > Sordariomycetes)
Derived from the reference map by orthology, which does not show that the pathway is active here.
Class: Metabolism > Metabolism of other amino acids

Reactions
* Formamide => Ammonia. Formamide + H2O <=> Formate + Ammonia (R00524, EC 3.5.1.49). Catalysed by formamidase: M419DRAFT_142900.
* alpha-Aminopropiononitrile => Alanine. alpha-Aminopropiononitrile + 2 H2O <=> Alanine + Ammonia (R03542, EC 3.5.5.1). Catalysed by nitrilase: M419DRAFT_10761, M419DRAFT_85231, M419DRAFT_91336.
* gamma-Amino-gamma-cyanobutanoate => Glutamate. gamma-Amino-gamma-cyanobutanoate + 2 H2O <=> Glutamate + Ammonia (R01887, EC 3.5.5.1). Catalysed by nitrilase: M419DRAFT_10761, M419DRAFT_85231, M419DRAFT_91336.
* L-Asparagine => L-Aspartate. L-Asparagine + H2O <=> L-Aspartate + Ammonia (R00485, EC 3.5.1.1). Catalysed by L-asparaginase: M419DRAFT_26581.
* 3-Cyano-L-alanine => gamma-Glutamyl-beta-cyanoalanine. 3-Cyano-L-alanine + L-Glutamate <=> gamma-Glutamyl-beta-cyanoalanine + H2O (R03970, EC 2.3.2.2). Catalysed by gamma-glutamyltranspeptidase / glutathione hydrolase: M419DRAFT_12055, M419DRAFT_39265, M419DRAFT_80073, M419DRAFT_87717.
* 3-Aminopropiononitrile => gamma-Glutamyl-beta-aminopropiononitrile. 3-Aminopropiononitrile + L-Glutamate <=> gamma-Glutamyl-beta-aminopropiononitrile + H2O (R03971, EC 2.3.2.2). Catalysed by gamma-glutamyltranspeptidase / glutathione hydrolase: M419DRAFT_12055, M419DRAFT_39265, M419DRAFT_80073, M419DRAFT_87717.
* Dhurrin => (S)-4-Hydroxymandelonitrile. Dhurrin + H2O <=> (S)-4-Hydroxymandelonitrile + beta-D-Glucose (R10035, EC 3.2.1.21). Catalysed by beta-glucosidase: M419DRAFT_109567, M419DRAFT_122639, M419DRAFT_125268, M419DRAFT_136547, M419DRAFT_25095, M419DRAFT_74305, M419DRAFT_86704, M419DRAFT_8750.
* Glycine <=> L-Serine. 5,10-Methylenetetrahydrofolate + Glycine + H2O <=> Tetrahydrofolate + L-Serine (R00945, EC 2.1.2.1). Catalysed by glycine hydroxymethyltransferase: M419DRAFT_123962, M419DRAFT_98251.
* Prunasin => Mandelonitrile. Prunasin + H2O <=> Mandelonitrile + D-Glucose (R02558, EC 3.2.1.21). Catalysed by beta-glucosidase: M419DRAFT_109567, M419DRAFT_122639, M419DRAFT_125268, M419DRAFT_136547, M419DRAFT_25095, M419DRAFT_74305, M419DRAFT_86704, M419DRAFT_8750.
* Amygdalin => Prunasin. Prunasin + D-Glucose <=> Amygdalin + H2O (R02985, EC 3.2.1.21). Catalysed by beta-glucosidase: M419DRAFT_109567, M419DRAFT_122639, M419DRAFT_125268, M419DRAFT_136547, M419DRAFT_25095, M419DRAFT_74305, M419DRAFT_86704, M419DRAFT_8750.
* Lotaustralin => (2R)-2-Hydroxy-2-methylbutanenitrile. Lotaustralin + H2O <=> (2R)-2-Hydroxy-2-methylbutanenitrile + beta-D-Glucose (R10039, EC 3.2.1.21). Catalysed by beta-glucosidase: M419DRAFT_109567, M419DRAFT_122639, M419DRAFT_125268, M419DRAFT_136547, M419DRAFT_25095, M419DRAFT_74305, M419DRAFT_86704, M419DRAFT_8750.
* Linamarin => Acetone cyanohydrin. Linamarin + H2O <=> Acetone cyanohydrin + beta-D-Glucose (R10040, EC 3.2.1.21). Catalysed by beta-glucosidase: M419DRAFT_109567, M419DRAFT_122639, M419DRAFT_125268, M419DRAFT_136547, M419DRAFT_25095, M419DRAFT_74305, M419DRAFT_86704, M419DRAFT_8750.

Compounds on the reference map, across all species
Ammonia; Glycine; L-Aspartate; L-Serine; L-Phenylalanine; L-Tyrosine; L-Cysteine; L-Asparagine; L-Valine; Glutamate; L-Isoleucine; Formamide; Mandelonitrile; Prunasin; Hydrogen cyanide; Alanine; Linamarin; 3-Cyano-L-alanine; Acetone cyanohydrin; N-Hydroxy-L-tyrosine; (E)-2-Methylpropanal oxime; (S)-4-Hydroxymandelonitrile; (E)-4-Hydroxyphenylacetaldoxime; Dhurrin; 3-Aminopropiononitrile; gamma-Glutamyl-beta-cyanoalanine; alpha-Aminopropiononitrile; gamma-Amino-gamma-cyanobutanoate; gamma-Glutamyl-beta-aminopropiononitrile; Amygdalin; Lotaustralin; N,N-Dihydroxy-L-tyrosine; Phenylacetonitrile; (Z)-Phenylacetaldehyde oxime; (2R)-2-Hydroxy-2-methylbutanenitrile; (E)-2-Methylbutanal oxime; N-Hydroxy-L-phenylalanine; (E)-Phenylacetaldoxime; N,N-Dihydroxy-L-phenylalanine; N-Hydroxy-L-isoleucine; N,N-Dihydroxy-L-isoleucine; (Z)-2-Methylbutanal oxime; N-Hydroxy-L-valine; N,N-Dihydroxy-L-valine; (Z)-2-Methylpropanal oxime

Related pathways
* Alanine, aspartate and glutamate metabolism; Glycine, serine and threonine metabolism; Cysteine and methionine metabolism; Valine, leucine and isoleucine biosynthesis; Tyrosine metabolism; Phenylalanine metabolism; beta-Alanine metabolism; Selenocompound metabolism; D-Amino acid metabolism; Glutathione metabolism; Nitrogen metabolism
